Clusters of the STRING functional association network
Organism: Ophiocordyceps sp. camponotisaundersi
Each line gives the genes, then the name.

CP533_6945 (GCV_T domain-containing protein); CP533_2989 (NifU_N domain-containing protein); CP533_4451 (Uncharacterized protein); CP533_2779 (Uncharacterized protein); CP533_6092 (Glutaredoxin); CP533_6335 (Uncharacterized protein); CP533_5759 (Uncharacterized protein); CP533_3178 (Uncharacterized protein); CP533_4192 (Aminotran_5 domain-containing protein); CP533_5514 (Nfu_N domain-containing protein); CP533_0265 (Fe-S_biosyn domain-containing protein); CP533_3438 (Uncharacterized protein); CP533_2453 (Ubiquitin-like domain-containing protein); CP533_2715 (Uncharacterized protein); CP533_6521 (Uncharacterized protein); CP533_5788 (Aminotran_5 domain-containing protein) -> Protein maturation by iron-sulfur cluster transfer, and Mitochondrial iron-sulfur cluster biogenesis
CP533_2989 (NifU_N domain-containing protein); CP533_5759 (Uncharacterized protein); CP533_3178 (Uncharacterized protein); CP533_4192 (Aminotran_5 domain-containing protein); CP533_5514 (Nfu_N domain-containing protein); CP533_0265 (Fe-S_biosyn domain-containing protein); CP533_3438 (Uncharacterized protein); CP533_5788 (Aminotran_5 domain-containing protein) -> Mitochondrial iron-sulfur cluster biogenesis, and Fe-S cluster assembly domain superfamily
CP533_3313 (MPN domain-containing protein); CP533_5246 (PCI domain-containing protein); CP533_4905 (Uncharacterized protein); CP533_2054 (PCI domain-containing protein); CP533_5825 (PCI domain-containing protein); CP533_5456 (PCI domain-containing protein) -> COP9 signalosome
CP533_4451 (Uncharacterized protein); CP533_2779 (Uncharacterized protein); CP533_6092 (Glutaredoxin); CP533_6335 (Uncharacterized protein); CP533_6521 (Uncharacterized protein) -> BolA protein, and Glutaredoxin, PICOT-like
CP533_4671 (Elp3 domain-containing protein); CP533_4825 (Aminotran_5 domain-containing protein); hxB (Molybdenum cofactor sulfurase); cnxH (Molybdopterin synthase catalytic subunit); CP533_1875 (Molybdopterin molybdenumtransferase) -> Prosthetic group metabolic process
CP533_4770 (Fe_hyd_lg_C domain-containing protein); CFD1 (Cytosolic Fe-S cluster assembly factor CFD1); CP533_4443 (Uncharacterized protein); DRE2 (Fe-S cluster assembly protein DRE2); CIA1 (Probable cytosolic iron-sulfur protein assembly protein 1); CP533_1354 (N2227 domain-containing protein); CP533_5039 (Yae1_N domain-containing protein); CP533_6520 (FeS_assembly_P domain-containing protein); CP533_0577 (Yae1_N domain-containing protein); NBP35 (Cytosolic Fe-S cluster assembly factor NBP35); CP533_6146 (Uncharacterized protein); CP533_6391 (MMS19_N domain-containing protein); TAH18 (NADPH-dependent diflavin oxidoreductase 1) -> Iron-sulfur cluster assembly, and Essential protein Yae1, N-terminal
CP533_4770 (Fe_hyd_lg_C domain-containing protein); DRE2 (Fe-S cluster assembly protein DRE2); CIA1 (Probable cytosolic iron-sulfur protein assembly protein 1); CP533_6520 (FeS_assembly_P domain-containing protein); NBP35 (Cytosolic Fe-S cluster assembly factor NBP35); CP533_6391 (MMS19_N domain-containing protein); TAH18 (NADPH-dependent diflavin oxidoreductase 1) -> Mixed, incl. CIA complex, and Flavodoxin-like
CP533_3758 (Uncharacterized protein); CP533_0494 (Uncharacterized protein); CP533_5655 (Uncharacterized protein); CP533_4349 (Carrier domain-containing protein); CP533_4955 (Uncharacterized protein); CP533_2326 (KOW domain-containing protein); CP533_0369 (Uncharacterized protein); CP533_1331 (Uncharacterized protein); CP533_6042 (Carrier domain-containing protein); CP533_5648 (Methyltransf_11 domain-containing protein); CP533_0018 (PKS_AT domain-containing protein); CP533_0445 (Uncharacterized protein); CP533_3899 (Uncharacterized protein); CP533_3393 (ACPS domain-containing protein); CP533_3270 (Uncharacterized protein); CP533_6453 (Uncharacterized protein); CP533_2834 (Uncharacterized protein); CP533_5559 (AB hydrolase-1 domain-containing protein); CP533_2570 (Carrier domain-containing protein); CP533_5339 (Carrier domain-containing protein); CP533_6891 (Uncharacterized protein); CP533_6450 (Uncharacterized protein); CP533_6070 (Uncharacterized protein); CP533_3385 (Carrier domain-containing protein); CP533_5580 (Uncharacterized protein); CP533_0441 (Uncharacterized protein); CP533_4001 (Uncharacterized protein); CP533_6135 (Uncharacterized protein); CP533_4989 (Protein PBN1); CP533_5601 (Uncharacterized protein); CP533_2466 (Carrier domain-containing protein); CP533_6534 (Carrier domain-containing protein); CP533_4725 (Carrier domain-containing protein); CP533_0157 (Carrier domain-containing protein); CP533_0123 (Uncharacterized protein); CP533_2403 (Uncharacterized protein); CP533_2465 (Carrier domain-containing protein); CP533_6132 (Carrier domain-containing protein); CP533_4287 (Uncharacterized protein); CP533_5391 (Uncharacterized protein); CP533_2039 (Carrier domain-containing protein); CP533_6638 (INTRADIOL_DIOXYGENAS domain-containing protein); CP533_1113 (Uncharacterized protein); CP533_5179 (Uncharacterized protein); CP533_5176 (Carrier domain-containing protein); CP533_3795 (UDENN domain-containing protein); CP533_1188 (Carrier domain-containing protein); CP533_1847 (Carrier domain-containing protein); CP533_0174 (Carrier domain-containing protein); CP533_5216 (Uncharacterized protein); CP533_5182 (Carrier domain-containing protein); CP533_3443 (Uncharacterized protein); CP533_1781 (Carrier domain-containing protein); CP533_0180 (Uncharacterized protein) -> Mixed, incl. Phosphopantetheine, and Short-chain dehydrogenase/reductase SDR
CP533_3758 (Uncharacterized protein); CP533_0494 (Uncharacterized protein); CP533_5655 (Uncharacterized protein); CP533_4349 (Carrier domain-containing protein); CP533_4955 (Uncharacterized protein); CP533_2326 (KOW domain-containing protein); CP533_6042 (Carrier domain-containing protein); CP533_5648 (Methyltransf_11 domain-containing protein); CP533_0018 (PKS_AT domain-containing protein); CP533_3899 (Uncharacterized protein); CP533_3393 (ACPS domain-containing protein); CP533_6453 (Uncharacterized protein); CP533_2834 (Uncharacterized protein); CP533_5559 (AB hydrolase-1 domain-containing protein); CP533_6891 (Uncharacterized protein); CP533_6070 (Uncharacterized protein); CP533_5580 (Uncharacterized protein); CP533_4001 (Uncharacterized protein); CP533_6135 (Uncharacterized protein); CP533_5601 (Uncharacterized protein); CP533_2466 (Carrier domain-containing protein); CP533_6534 (Carrier domain-containing protein); CP533_4725 (Carrier domain-containing protein); CP533_0157 (Carrier domain-containing protein); CP533_2465 (Carrier domain-containing protein); CP533_6132 (Carrier domain-containing protein); CP533_5391 (Uncharacterized protein); CP533_1113 (Uncharacterized protein); CP533_5176 (Carrier domain-containing protein); CP533_3795 (UDENN domain-containing protein); CP533_1188 (Carrier domain-containing protein); CP533_1847 (Carrier domain-containing protein); CP533_0174 (Carrier domain-containing protein); CP533_5216 (Uncharacterized protein); CP533_5182 (Carrier domain-containing protein); CP533_3443 (Uncharacterized protein); CP533_1781 (Carrier domain-containing protein) -> Phosphopantetheine, and Cytochrome P450 - arranged by substrate type
CP533_3758 (Uncharacterized protein); CP533_0494 (Uncharacterized protein); CP533_4349 (Carrier domain-containing protein); CP533_4955 (Uncharacterized protein); CP533_5648 (Methyltransf_11 domain-containing protein); CP533_0018 (PKS_AT domain-containing protein); CP533_3899 (Uncharacterized protein); CP533_3393 (ACPS domain-containing protein); CP533_6453 (Uncharacterized protein); CP533_5559 (AB hydrolase-1 domain-containing protein); CP533_6891 (Uncharacterized protein); CP533_6070 (Uncharacterized protein); CP533_4001 (Uncharacterized protein); CP533_5601 (Uncharacterized protein); CP533_2466 (Carrier domain-containing protein); CP533_6534 (Carrier domain-containing protein); CP533_4725 (Carrier domain-containing protein); CP533_0157 (Carrier domain-containing protein); CP533_2465 (Carrier domain-containing protein); CP533_6132 (Carrier domain-containing protein); CP533_5391 (Uncharacterized protein); CP533_1113 (Uncharacterized protein); CP533_3795 (UDENN domain-containing protein); CP533_1188 (Carrier domain-containing protein); CP533_1847 (Carrier domain-containing protein); CP533_0174 (Carrier domain-containing protein); CP533_5216 (Uncharacterized protein); CP533_5182 (Carrier domain-containing protein); CP533_3443 (Uncharacterized protein); CP533_1781 (Carrier domain-containing protein) -> Phosphopantetheine, and Siderophore metabolic process
CP533_3758 (Uncharacterized protein); CP533_0494 (Uncharacterized protein); CP533_4349 (Carrier domain-containing protein); CP533_5648 (Methyltransf_11 domain-containing protein); CP533_0018 (PKS_AT domain-containing protein); CP533_3899 (Uncharacterized protein); CP533_3393 (ACPS domain-containing protein); CP533_6453 (Uncharacterized protein); CP533_6891 (Uncharacterized protein); CP533_6070 (Uncharacterized protein); CP533_4001 (Uncharacterized protein); CP533_2466 (Carrier domain-containing protein); CP533_4725 (Carrier domain-containing protein); CP533_0157 (Carrier domain-containing protein); CP533_2465 (Carrier domain-containing protein); CP533_6132 (Carrier domain-containing protein); CP533_5391 (Uncharacterized protein); CP533_1113 (Uncharacterized protein); CP533_3795 (UDENN domain-containing protein); CP533_1188 (Carrier domain-containing protein); CP533_1847 (Carrier domain-containing protein); CP533_0174 (Carrier domain-containing protein); CP533_5216 (Uncharacterized protein); CP533_5182 (Carrier domain-containing protein); CP533_1781 (Carrier domain-containing protein) -> Phosphopantetheine, and Pigmentation
CP533_0494 (Uncharacterized protein); CP533_5648 (Methyltransf_11 domain-containing protein); CP533_0018 (PKS_AT domain-containing protein); CP533_3899 (Uncharacterized protein); CP533_3393 (ACPS domain-containing protein); CP533_6453 (Uncharacterized protein); CP533_6891 (Uncharacterized protein); CP533_4001 (Uncharacterized protein); CP533_4725 (Carrier domain-containing protein); CP533_0157 (Carrier domain-containing protein); CP533_2465 (Carrier domain-containing protein); CP533_6132 (Carrier domain-containing protein); CP533_5391 (Uncharacterized protein); CP533_3795 (UDENN domain-containing protein); CP533_1188 (Carrier domain-containing protein); CP533_1847 (Carrier domain-containing protein); CP533_0174 (Carrier domain-containing protein); CP533_5216 (Uncharacterized protein); CP533_5182 (Carrier domain-containing protein); CP533_1781 (Carrier domain-containing protein) -> Phosphopantetheine, and Pigmentation
CP533_0494 (Uncharacterized protein); CP533_5648 (Methyltransf_11 domain-containing protein); CP533_0018 (PKS_AT domain-containing protein); CP533_3899 (Uncharacterized protein); CP533_3393 (ACPS domain-containing protein); CP533_6453 (Uncharacterized protein); CP533_0157 (Carrier domain-containing protein); CP533_2465 (Carrier domain-containing protein); CP533_6132 (Carrier domain-containing protein); CP533_5391 (Uncharacterized protein); CP533_1188 (Carrier domain-containing protein); CP533_0174 (Carrier domain-containing protein); CP533_5216 (Uncharacterized protein); CP533_5182 (Carrier domain-containing protein); CP533_1781 (Carrier domain-containing protein) -> Amino acid adenylation domain, and Beta-ketoacyl synthase, C-terminal domain
CP533_0018 (PKS_AT domain-containing protein); CP533_3899 (Uncharacterized protein); CP533_3393 (ACPS domain-containing protein); CP533_0157 (Carrier domain-containing protein); CP533_5182 (Carrier domain-containing protein); CP533_1781 (Carrier domain-containing protein) -> Mixed, incl. Acyl transferase domain, and Pigmentation
CP533_0494 (Uncharacterized protein); CP533_5648 (Methyltransf_11 domain-containing protein); CP533_2465 (Carrier domain-containing protein); CP533_6132 (Carrier domain-containing protein); CP533_5391 (Uncharacterized protein); CP533_1188 (Carrier domain-containing protein) -> Mixed, incl. Biosynthesis of various secondary metabolites - part 2, and Methyltransferase domain
CP533_6891 (Uncharacterized protein); CP533_4001 (Uncharacterized protein); CP533_4725 (Carrier domain-containing protein); CP533_3795 (UDENN domain-containing protein); CP533_1847 (Carrier domain-containing protein) -> Mixed, incl. Diterpenoid biosynthesis, and Hyphal growth
CP533_3758 (Uncharacterized protein); CP533_4349 (Carrier domain-containing protein); CP533_6070 (Uncharacterized protein); CP533_2466 (Carrier domain-containing protein); CP533_1113 (Uncharacterized protein) -> Mixed, incl. MAP-kinase scaffold activity, and Male sterility protein
CP533_4955 (Uncharacterized protein); CP533_5559 (AB hydrolase-1 domain-containing protein); CP533_5601 (Uncharacterized protein); CP533_6534 (Carrier domain-containing protein); CP533_3443 (Uncharacterized protein) -> Mixed, incl. PGAP1-like protein, and Cellular response to iron ion starvation
CP533_0369 (Uncharacterized protein); CP533_1331 (Uncharacterized protein); CP533_3270 (Uncharacterized protein); CP533_2570 (Carrier domain-containing protein); CP533_6450 (Uncharacterized protein); CP533_3385 (Carrier domain-containing protein); CP533_0441 (Uncharacterized protein); CP533_4989 (Protein PBN1); CP533_0123 (Uncharacterized protein); CP533_2403 (Uncharacterized protein); CP533_4287 (Uncharacterized protein); CP533_2039 (Carrier domain-containing protein); CP533_5179 (Uncharacterized protein); CP533_0180 (Uncharacterized protein) -> Mixed, incl. The retinoid cycle in cones (daylight vision), and Acyl transferase domain in polyketide synthase (PKS) enzymes.
CP533_3270 (Uncharacterized protein); CP533_2570 (Carrier domain-containing protein); CP533_4989 (Protein PBN1); CP533_0123 (Uncharacterized protein); CP533_5179 (Uncharacterized protein) -> Mixed, incl. GPI-anchor biosynthesis, and Phosphopantetheine attachment site
CP533_3385 (Carrier domain-containing protein); CP533_0441 (Uncharacterized protein); CP533_2403 (Uncharacterized protein); CP533_4287 (Uncharacterized protein); CP533_0180 (Uncharacterized protein) -> Mixed, incl. Inner kinetochore, and The retinoid cycle in cones (daylight vision)
CP533_1018 (Uncharacterized protein); CP533_0368 (Cutinase domain-containing protein); CP533_1577 (PKS_ER domain-containing protein); CP533_6389 (Abhydro_lipase domain-containing protein); CP533_0687 (Uncharacterized protein); CP533_5002 (PKS_ER domain-containing protein); CP533_6390 (Uncharacterized protein); CP533_4290 (DUF2183 domain-containing protein); CP533_4211 (Carrier domain-containing protein); CP533_0173 (Carrier domain-containing protein); CP533_2138 (PKS_ER domain-containing protein); CP533_1706 (Uncharacterized protein) -> Mixed, incl. Zinc-binding dehydrogenase, and Polyketide product template domain
CP533_1018 (Uncharacterized protein); CP533_1577 (PKS_ER domain-containing protein); CP533_6389 (Abhydro_lipase domain-containing protein); CP533_4290 (DUF2183 domain-containing protein); CP533_0173 (Carrier domain-containing protein); CP533_2138 (PKS_ER domain-containing protein) -> Mixed, incl. Zinc-binding dehydrogenase, and Keratinization
CP533_0514 (Uncharacterized protein); CP533_0838 (Uncharacterized protein); CP533_0692 (Zn(2)-C6 fungal-type domain-containing protein); CP533_3525 (Uncharacterized protein); CP533_4258 (Glucosamine 6-phosphate N-acetyltransferase); CP533_1851 (Uncharacterized protein); CP533_1199 (Uncharacterized protein) -> Mixed, incl. Keratinization, and TP53 regulates transcription of several additional cell death genes whose specific roles in p53-dependent apoptosis remain uncertain
CP533_6874 (Carn_acyltransf domain-containing protein); CP533_2949 (Uncharacterized protein); CP533_2520 (Uncharacterized protein); CP533_2950 (Uncharacterized protein); CP533_0883 (Uncharacterized protein); CP533_2202 (MaoC-like domain-containing protein); CP533_4839 (Uncharacterized protein); CP533_6323 (Uncharacterized protein); CP533_3906 (ETF domain-containing protein); CP533_0752 (Uncharacterized protein); CP533_4673 (Catalase); CP533_6952 (Uncharacterized protein); CP533_6894 (Rhodanese domain-containing protein); CP533_1407 (Uncharacterized protein); CP533_6816 (Uncharacterized protein); CP533_4372 (Uncharacterized protein); CP533_3186 (Uncharacterized protein); CP533_2791 (Uncharacterized protein); CP533_5986 (Uncharacterized protein); CP533_2053 (Uncharacterized protein); CP533_6433 (Uncharacterized protein); CP533_4874 (Uncharacterized protein); CP533_4700 (3-hydroxy-3-methylglutaryl coenzyme A synthase); CP533_4393 (AMP-binding domain-containing protein); CP533_3163 (Carn_acyltransf domain-containing protein); CP533_0067 (Ion_trans domain-containing protein); CP533_2752 (AMP-binding domain-containing protein); CP533_0614 (Uncharacterized protein); CP533_3680 (Cytochrome b5 heme-binding domain-containing protein); CP533_4549 (Electron transfer flavoprotein-ubiquinone oxidoreductase); CP533_1869 (APH domain-containing protein); CP533_1852 (ETF domain-containing protein); CP533_6465 (Uncharacterized protein); CP533_6470 (Uncharacterized protein); CP533_5388 (Uncharacterized protein); CP533_1981 (Uncharacterized protein); CP533_2639 (Uncharacterized protein); CP533_5102 (Uncharacterized protein); CP533_3976 (Succinyl-CoA:3-ketoacid-coenzyme A transferase); CP533_2156 (Ion_trans domain-containing protein); CP533_2484 (Uncharacterized protein); CP533_3169 (Uncharacterized protein); CP533_6155 (Uncharacterized protein); CP533_5164 (Uncharacterized protein); CP533_4998 (Uncharacterized protein); CP533_1731 (ACB domain-containing protein); CP533_6565 (MaoC-like domain-containing protein); CP533_0569 (Zn(2)-C6 fungal-type domain-containing protein); CP533_2471 (Uncharacterized protein); CP533_5213 (Uncharacterized protein); CP533_2186 (Uncharacterized protein); CP533_4227 (3-hydroxy-3-methylglutaryl coenzyme A synthase) -> Fatty acid beta-oxidation, and Valine, leucine and isoleucine degradation
CP533_6874 (Carn_acyltransf domain-containing protein); CP533_2949 (Uncharacterized protein); CP533_2520 (Uncharacterized protein); CP533_2950 (Uncharacterized protein); CP533_0883 (Uncharacterized protein); CP533_2202 (MaoC-like domain-containing protein); CP533_4839 (Uncharacterized protein); CP533_6323 (Uncharacterized protein); CP533_3906 (ETF domain-containing protein); CP533_0752 (Uncharacterized protein); CP533_4673 (Catalase); CP533_6952 (Uncharacterized protein); CP533_6894 (Rhodanese domain-containing protein); CP533_1407 (Uncharacterized protein); CP533_6816 (Uncharacterized protein); CP533_4372 (Uncharacterized protein); CP533_3186 (Uncharacterized protein); CP533_5986 (Uncharacterized protein); CP533_2053 (Uncharacterized protein); CP533_6433 (Uncharacterized protein); CP533_4874 (Uncharacterized protein); CP533_4700 (3-hydroxy-3-methylglutaryl coenzyme A synthase); CP533_4393 (AMP-binding domain-containing protein); CP533_3163 (Carn_acyltransf domain-containing protein); CP533_2752 (AMP-binding domain-containing protein); CP533_0614 (Uncharacterized protein); CP533_3680 (Cytochrome b5 heme-binding domain-containing protein); CP533_4549 (Electron transfer flavoprotein-ubiquinone oxidoreductase); CP533_1852 (ETF domain-containing protein); CP533_6465 (Uncharacterized protein); CP533_6470 (Uncharacterized protein); CP533_5388 (Uncharacterized protein); CP533_1981 (Uncharacterized protein); CP533_2639 (Uncharacterized protein); CP533_5102 (Uncharacterized protein); CP533_3976 (Succinyl-CoA:3-ketoacid-coenzyme A transferase); CP533_2484 (Uncharacterized protein); CP533_3169 (Uncharacterized protein); CP533_6155 (Uncharacterized protein); CP533_4998 (Uncharacterized protein); CP533_1731 (ACB domain-containing protein); CP533_6565 (MaoC-like domain-containing protein); CP533_0569 (Zn(2)-C6 fungal-type domain-containing protein); CP533_2471 (Uncharacterized protein); CP533_5213 (Uncharacterized protein); CP533_2186 (Uncharacterized protein); CP533_4227 (3-hydroxy-3-methylglutaryl coenzyme A synthase) -> Fatty acid beta-oxidation, and Butanoate metabolism
CP533_6874 (Carn_acyltransf domain-containing protein); CP533_2949 (Uncharacterized protein); CP533_2520 (Uncharacterized protein); CP533_2950 (Uncharacterized protein); CP533_0883 (Uncharacterized protein); CP533_2202 (MaoC-like domain-containing protein); CP533_4839 (Uncharacterized protein); CP533_6323 (Uncharacterized protein); CP533_3906 (ETF domain-containing protein); CP533_4673 (Catalase); CP533_6952 (Uncharacterized protein); CP533_6894 (Rhodanese domain-containing protein); CP533_1407 (Uncharacterized protein); CP533_6816 (Uncharacterized protein); CP533_4372 (Uncharacterized protein); CP533_3186 (Uncharacterized protein); CP533_5986 (Uncharacterized protein); CP533_6433 (Uncharacterized protein); CP533_4874 (Uncharacterized protein); CP533_4700 (3-hydroxy-3-methylglutaryl coenzyme A synthase); CP533_4393 (AMP-binding domain-containing protein); CP533_3163 (Carn_acyltransf domain-containing protein); CP533_2752 (AMP-binding domain-containing protein); CP533_0614 (Uncharacterized protein); CP533_4549 (Electron transfer flavoprotein-ubiquinone oxidoreductase); CP533_1852 (ETF domain-containing protein); CP533_6465 (Uncharacterized protein); CP533_6470 (Uncharacterized protein); CP533_5388 (Uncharacterized protein); CP533_1981 (Uncharacterized protein); CP533_5102 (Uncharacterized protein); CP533_3976 (Succinyl-CoA:3-ketoacid-coenzyme A transferase); CP533_2484 (Uncharacterized protein); CP533_3169 (Uncharacterized protein); CP533_6155 (Uncharacterized protein); CP533_4998 (Uncharacterized protein); CP533_6565 (MaoC-like domain-containing protein); CP533_0569 (Zn(2)-C6 fungal-type domain-containing protein); CP533_2471 (Uncharacterized protein); CP533_5213 (Uncharacterized protein); CP533_2186 (Uncharacterized protein); CP533_4227 (3-hydroxy-3-methylglutaryl coenzyme A synthase) -> Mixed, incl. Fatty acid beta-oxidation, and Ketone body metabolism
CP533_2949 (Uncharacterized protein); CP533_2520 (Uncharacterized protein); CP533_2950 (Uncharacterized protein); CP533_0883 (Uncharacterized protein); CP533_4839 (Uncharacterized protein); CP533_6323 (Uncharacterized protein); CP533_3906 (ETF domain-containing protein); CP533_6952 (Uncharacterized protein); CP533_6894 (Rhodanese domain-containing protein); CP533_1407 (Uncharacterized protein); CP533_6816 (Uncharacterized protein); CP533_4372 (Uncharacterized protein); CP533_3186 (Uncharacterized protein); CP533_5986 (Uncharacterized protein); CP533_6433 (Uncharacterized protein); CP533_4700 (3-hydroxy-3-methylglutaryl coenzyme A synthase); CP533_4393 (AMP-binding domain-containing protein); CP533_2752 (AMP-binding domain-containing protein); CP533_0614 (Uncharacterized protein); CP533_4549 (Electron transfer flavoprotein-ubiquinone oxidoreductase); CP533_1852 (ETF domain-containing protein); CP533_6465 (Uncharacterized protein); CP533_5388 (Uncharacterized protein); CP533_1981 (Uncharacterized protein); CP533_5102 (Uncharacterized protein); CP533_3976 (Succinyl-CoA:3-ketoacid-coenzyme A transferase); CP533_2484 (Uncharacterized protein); CP533_3169 (Uncharacterized protein); CP533_4998 (Uncharacterized protein); CP533_0569 (Zn(2)-C6 fungal-type domain-containing protein); CP533_2471 (Uncharacterized protein); CP533_5213 (Uncharacterized protein); CP533_2186 (Uncharacterized protein); CP533_4227 (3-hydroxy-3-methylglutaryl coenzyme A synthase) -> Fatty acid beta-oxidation, and Ketone body metabolism
CP533_2949 (Uncharacterized protein); CP533_2520 (Uncharacterized protein); CP533_2950 (Uncharacterized protein); CP533_0883 (Uncharacterized protein); CP533_4839 (Uncharacterized protein); CP533_6323 (Uncharacterized protein); CP533_6952 (Uncharacterized protein); CP533_6894 (Rhodanese domain-containing protein); CP533_1407 (Uncharacterized protein); CP533_6816 (Uncharacterized protein); CP533_4372 (Uncharacterized protein); CP533_3186 (Uncharacterized protein); CP533_5986 (Uncharacterized protein); CP533_6433 (Uncharacterized protein); CP533_4700 (3-hydroxy-3-methylglutaryl coenzyme A synthase); CP533_4393 (AMP-binding domain-containing protein); CP533_2752 (AMP-binding domain-containing protein); CP533_0614 (Uncharacterized protein); CP533_5388 (Uncharacterized protein); CP533_1981 (Uncharacterized protein); CP533_5102 (Uncharacterized protein); CP533_3976 (Succinyl-CoA:3-ketoacid-coenzyme A transferase); CP533_2484 (Uncharacterized protein); CP533_3169 (Uncharacterized protein); CP533_4998 (Uncharacterized protein); CP533_0569 (Zn(2)-C6 fungal-type domain-containing protein); CP533_2471 (Uncharacterized protein); CP533_2186 (Uncharacterized protein); CP533_4227 (3-hydroxy-3-methylglutaryl coenzyme A synthase) -> Valine, leucine and isoleucine degradation, and Beta oxidation of butanoyl-CoA to acetyl-CoA
